L-tryptophan degradation via kynurenine pathway in Sphaceloma murrayae

Class: Amino-acid degradation. Proteins placed by automatic annotation (unreviewed entries).

Sub-pathway: L-kynurenine from L-tryptophan
Step 2 of 2: arylformamidase (EC 3.5.1.9). Genes: CAC42_7804 (A0A2K1QXS1)
  N-formyl-L-kynurenine + H2O = L-kynurenine + formate + H(+) [RHEA:13009]
